A KEGG organism pathway
Organism: Cellulophaga omnivescoria (Prokaryotes > Bacteria > Bacteroidota > Cellulophaga)
The steps and any description are KEGG's general ones. This genome's genes are matched to them by orthology.
Only part of this genome's gene assignments is listed here.

Genes
ligA (PBN93_16255): DNA ligase (NAD+) [K01972; EC 6.5.1.2]
polA (PBN93_09135): DNA polymerase I [K02335; EC 2.7.7.7]
uvrA (PBN93_13660): excinuclease ABC subunit A [K03701]
uvrA (PBN93_13935): excinuclease ABC subunit A [K03701]
uvrB (PBN93_00480): excinuclease ABC subunit B [K03702]
uvrC (PBN93_05305): excinuclease ABC subunit C [K03703]
mfd (PBN93_08565): transcription-repair coupling factor (superfamily II helicase) [K03723; EC 5.6.2.4]

The pathway described above: Nucleotide excision repair - Cellulophaga omnivescoria
KEGG pathway comn03420
Class: Genetic Information Processing > Replication and repair

Nucleotide excision repair (NER) is a mechanism to recognize and repair bulky DNA damage caused by compounds, environmental carcinogens, and exposure to UV-light. In humans hereditary defects in the NER pathway are linked to at least three diseases: xeroderma pigmentosum (XP), Cockayne syndrome (CS), and trichothiodystrophy (TTD). The repair of damaged DNA involves at least 30 polypeptides within two different sub-pathways of NER known as transcription-coupled repair (TCR-NER) and global genome repair (GGR-NER). TCR refers to the expedited repair of lesions located in the actively transcribed strand of genes by RNA polymerase II (RNAP II). In GGR-NER the first step of damage recognition involves XPC-hHR23B complex together with XPE complex (in prokaryotes, uvrAB complex). The following steps of GGR-NER and TCR-NER are similar.
